Pathway: Biotin metabolism - Ensifer canadensis
KEGG pathway ecaa00780
Organism: Ensifer canadensis (Prokaryotes > Bacteria > Alphaproteobacteria > Ensifer)
Derived from the reference map by orthology, which does not show that the pathway is active here.
Class: Metabolism > Metabolism of cofactors and vitamins

Pimeloyl-ACP biosynthesis, BioC-BioH pathway, malonyl-ACP => pimeloyl-ACP (module M00572, partly present)
(1) Malonyl-[acyl-carrier protein] => Malonyl-[acp] methyl ester. Reaction R09543. No gene is listed for this step.
(2) Malonyl-[acp] methyl ester => 3-Ketoglutaryl-[acp] methyl ester. Malonyl-[acp] methyl ester + Malonyl-[acyl-carrier protein] <=> 3-Ketoglutaryl-[acp] methyl ester + CO2 + Acyl-carrier protein (R10115, EC 2.3.1.179, 2.3.1.41). Catalysed by 3-oxoacyl-[acyl-carrier-protein] synthase I: fabB (J3R84_18745); 3-oxoacyl-[acyl-carrier-protein] synthase II: fabF (J3R84_04290), J3R84_08785, J3R84_08790.
(3) 3-Ketoglutaryl-[acp] methyl ester => 3-Hydroxyglutaryl-[acp] methyl ester. 3-Ketoglutaryl-[acp] methyl ester + NADPH + H+ <=> 3-Hydroxyglutaryl-[acp] methyl ester + NADP+ (R10116, EC 1.1.1.100). Catalysed by 3-oxoacyl-[acyl-carrier protein] reductase: J3R84_01965, fabG (J3R84_04280), J3R84_16315, J3R84_19545, J3R84_20120, J3R84_20125, fabG (J3R84_24250), J3R84_28205, hsnC (J3R84_29300), J3R84_30625, J3R84_34100, J3R84_34145.
(4) 3-Hydroxyglutaryl-[acp] methyl ester => Enoylglutaryl-[acp] methyl ester. 3-Hydroxyglutaryl-[acp] methyl ester <=> Enoylglutaryl-[acp] methyl ester + H2O (R10117, EC 4.2.1.59). Catalysed by 3-hydroxyacyl-[acyl-carrier-protein] dehydratase: fabZ (J3R84_06295), J3R84_08795, fabZ (J3R84_26645).
(5) Enoylglutaryl-[acp] methyl ester => Glutaryl-[acp] methyl ester. Enoylglutaryl-[acp] methyl ester + NADPH + H+ <=> Glutaryl-[acp] methyl ester + NADP+ (R10118, EC 1.3.1.10). Catalysed by enoyl-[acyl-carrier protein] reductase I: fabI (J3R84_02725), fabI (J3R84_18740), fabI (J3R84_35795).
(6) Glutaryl-[acp] methyl ester => 3-Ketopimeloyl-[acp] methyl ester. Glutaryl-[acp] methyl ester + Malonyl-[acyl-carrier protein] <=> 3-Ketopimeloyl-[acp] methyl ester + CO2 + Acyl-carrier protein (R10119, EC 2.3.1.179, 2.3.1.41). Catalysed by 3-oxoacyl-[acyl-carrier-protein] synthase I: fabB; 3-oxoacyl-[acyl-carrier-protein] synthase II: fabF, J3R84_08785, J3R84_08790.
(7) 3-Ketopimeloyl-[acp] methyl ester => 3-Hydroxypimeloyl-[acp] methyl ester. 3-Ketopimeloyl-[acp] methyl ester + NADPH + H+ <=> 3-Hydroxypimeloyl-[acp] methyl ester + NADP+ (R10120, EC 1.1.1.100). Catalysed by 3-oxoacyl-[acyl-carrier protein] reductase: J3R84_01965, fabG, J3R84_16315, J3R84_19545, J3R84_20120, J3R84_20125, J3R84_28205, hsnC, J3R84_30625, J3R84_34100, J3R84_34145.
(8) 3-Hydroxypimeloyl-[acp] methyl ester => Enoylpimeloyl-[acp] methyl ester. 3-Hydroxypimeloyl-[acp] methyl ester <=> Enoylpimeloyl-[acp] methyl ester + H2O (R10121, EC 4.2.1.59). Catalysed by 3-hydroxyacyl-[acyl-carrier-protein] dehydratase: fabZ, J3R84_08795.
(9) Enoylpimeloyl-[acp] methyl ester => Pimeloyl-[acyl-carrier protein] methyl ester. Enoylpimeloyl-[acp] methyl ester + NADPH + H+ <=> Pimeloyl-[acyl-carrier protein] methyl ester + NADP+ (R10122, EC 1.3.1.10). Catalysed by enoyl-[acyl-carrier protein] reductase I: fabI.
(10) Pimeloyl-[acyl-carrier protein] methyl ester => Pimeloyl-[acyl-carrier protein]. Reaction R09725. No gene is listed for this step.

Further reactions
  Biotin => Biotinyl-5'-AMP. ATP + Biotin <=> Diphosphate + Biotinyl-5'-AMP (R01074, EC 6.3.4.15). Catalysed by BirA family transcriptional regulator, biotin operon repressor / biotin---[acetyl-CoA-carboxylase] ligase: J3R84_05050.
  Biotinyl-5'-AMP => Holo-[carboxylase]. Biotinyl-5'-AMP + Apo-[carboxylase] <=> AMP + Holo-[carboxylase] (R05145, EC 6.3.4.15). Catalysed by BirA family transcriptional regulator, biotin operon repressor / biotin---[acetyl-CoA-carboxylase] ligase: J3R84_05050.
